pentose phosphate pathway (non-oxidative branch)

Organism: Zea mays B97
Source: MaizeGDB_E2P2_B97 E2P2 pathway table (computationally predicted pathway/genome database)

Steps:
1. D-ribulose 5-phosphate <=> D-xylulose 5-phosphate (EC 5.1.3.1; RIBULP3EPIM-RXN)
   enzyme: ribulose-phosphate 3-epimerase, encoded by Zm00018ab005790, Zm00018ab333210, Zm00018ab421130
2. D-ribulose 5-phosphate <=> D-ribose 5-phosphate (EC 5.3.1.6; RIB5PISOM-RXN)
   enzyme: ribose-5-phosphate isomerase, encoded by Zm00018ab030760, Zm00018ab222070, Zm00018ab315470
3. D-ribose 5-phosphate + D-xylulose 5-phosphate <=> D-sedoheptulose 7-phosphate + D-glyceraldehyde 3-phosphate (EC 2.2.1.1; 1TRANSKETO-RXN)
   enzyme: transketolase, encoded by Zm00018ab089410, Zm00018ab395950
   follows step 1
4. D-sedoheptulose 7-phosphate + D-glyceraldehyde 3-phosphate <=> β-D-fructofuranose 6-phosphate + D-erythrose 4-phosphate (EC 2.2.1.2; TRANSALDOL-RXN)
   enzyme: transaldolase, encoded by Zm00018ab147350, Zm00018ab178700, Zm00018ab381580
5. D-erythrose 4-phosphate + D-xylulose 5-phosphate <=> β-D-fructofuranose 6-phosphate + D-glyceraldehyde 3-phosphate (EC 2.2.1.1; 2TRANSKETO-RXN)
   enzyme: transketolase, encoded by Zm00018ab089410, Zm00018ab395950

Genes (11): Zm00018ab005790, Zm00018ab333210, Zm00018ab421130, Zm00018ab030760, Zm00018ab222070, Zm00018ab315470, Zm00018ab089410, Zm00018ab395950, Zm00018ab147350, Zm00018ab178700, Zm00018ab381580

Identifier: NONOXIPENT-PWY
Pathway class: Pentose Phosphate Pathways
Linked pathways: D-ribulose 5-phosphate -> pentose phosphate pathway (oxidative branch) I
Evidence in the reference record: experimental

Summary (from the reference record of this pathway):
General Information: The pentose phosphate pathway is an alternative way of oxidizing glucose. This oxidation is coupled with NADPH synthesis. The pathway has two primary reaction sequences: the pentose phosphate pathway (oxidative branch) I and the pentose phosphate pathway (non-oxidative branch). In the former, β-D-glucose 6-phosphate is oxidized to D-ribulose 5-phosphate; this step is the source of reducing equivalents for biosynthesis reactions in the shape of NADPH. The subsequent non-oxidative portion (the branch represented here) represents a series of transaldolase and transketolase reactions, in which D-ribulose 5-phosphate is converted into β-D-fructofuranose 6-phosphate and D-glyceraldehyde 3-phosphate. As a result this pathway is a source of reducing power and is also important for the conversion of hexoses to pentoses. This pathway is usually understood to be cytosolic. However, it was shown in spinach that the complete set of pentose phosphate pathway enzymes could be found in the chloroplasts of leaf cells, whereas only enzymes covering the first two steps of the pathway could be found in the cytosol [PMID 12228497]. Additional information on the pathway and its enzymatic regulation can be found in.
